Organism: Parvularcula bermudensis HTCC2503. Proteins placed by automatic annotation (unreviewed entries).

Other members. Genes: efp (PB2503_07724, E0TGI1)

Pathway: polypeptide chain elongation (protein biosynthesis) in Parvularcula bermudensis HTCC2503.
